Organism: Lotus japonicus
Source: MapMan bin assignment (PLAZA 5.0)

Genes assigned to this bin (1):
- Lj1g0025829

MapMan bin: Protein biosynthesis > organelle machinery > plastidial ribosome > plastidial ribosome-associated proteins > hibernation-promoting factor (PSRP1)
Identifier: 17.7.2.3.1
Parent bin: Protein biosynthesis > organelle machinery > plastidial ribosome > plastidial ribosome-associated proteins
